Pathway: Mismatch repair - Tsukamurella sp. PLM1
KEGG pathway tsd03430
Organism: Tsukamurella sp. PLM1 (Prokaryotes > Bacteria > Actinomycetota > Tsukamurella)
The steps and any description are KEGG's general ones. This genome's genes are matched to them by orthology.
Class: Genetic Information Processing > Replication and repair

[Genes]
* MTP03_29560: DNA mismatch repair protein MutS [K03555]
* MTP03_35490: DNA helicase [K03657; EC 5.6.2.4]
* MTP03_35580: hypothetical protein [K03657; EC 5.6.2.4]
* pcrA (MTP03_08430): DNA helicase [K03657; EC 5.6.2.4]
* xseA (MTP03_10990): exodeoxyribonuclease 7 large subunit [K03601; EC 3.1.11.6]
* xseB (MTP03_10980): exodeoxyribonuclease 7 small subunit [K03602; EC 3.1.11.6]
* MTP03_47150: hypothetical protein [K03111]
* MTP03_15500: hypothetical protein [K03111]
* MTP03_29580: DNA-directed DNA polymerase [K02337; EC 2.7.7.7]
* dnaN (MTP03_00040): DNA polymerase III subunit beta [K02338; EC 2.7.7.7]
* MTP03_32400: hypothetical protein [K02340; EC 2.7.7.7]
* MTP03_43730: DNA polymerase III subunit delta' [K02341; EC 2.7.7.7]
* MTP03_30340: hypothetical protein [K02342; EC 2.7.7.7]
* MTP03_33930: hypothetical protein [K01972; EC 6.5.1.2]
